Pathway: Teichoic acid biosynthesis - Leptospirillum ferrooxidans
KEGG pathway lfc00552
Organism: Leptospirillum ferrooxidans (Prokaryotes > Bacteria > Nitrospirota > Leptospirillum)
The steps and any description are KEGG's general ones. This genome's genes are matched to them by orthology.
Class: Metabolism > Glycan biosynthesis and metabolism

[Reactions]
* di-trans,poly-cis-Undecaprenyl diphosphate => di-trans,poly-cis-Undecaprenyl phosphate. di-trans,poly-cis-Undecaprenyl diphosphate + H2O <=> di-trans,poly-cis-Undecaprenyl phosphate + Orthophosphate (R05627, EC 3.6.1.27). Catalysed by undecaprenyl-diphosphatase: LFE_0445.
* UDP-D-glucose + 1,2-Diacyl-sn-glycerol => beta-Glc-DAG. UDP-D-glucose + 1,2-Diacyl-sn-glycerol <=> UDP + beta-Glc-DAG (R12898, EC 2.4.1.315). Catalysed by processive 1,2-diacylglycerol beta-glucosyltransferase: LFE_1921.
* UDP-D-glucose + beta-Glc-DAG => Glc2-DAG. UDP-D-glucose + beta-Glc-DAG <=> UDP + Glc2-DAG (R12899, EC 2.4.1.315). Catalysed by processive 1,2-diacylglycerol beta-glucosyltransferase: LFE_1921.

[Other genes on the map]
* LFE_1348: putative N-acetylmannosamine transferase
